A KEGG organism pathway
Organism: Treponema phagedenis (Prokaryotes > Bacteria > Spirochaetota > Treponema)
The steps and any description are KEGG's general ones. This genome's genes are matched to them by orthology.

[Genes]
mfd (FUT81_04105): transcription-repair coupling factor [K03723; EC 5.6.2.4]
uvrA (FUT81_15515): excinuclease ABC subunit UvrA [K03701]
uvrB (FUT81_03605): excinuclease ABC subunit [K03702]
uvrC (FUT81_07935): excinuclease ABC subunit [K03703]

Name of this pathway: Nucleotide excision repair - Treponema phagedenis
KEGG pathway tphg03420
Class: Genetic Information Processing > Replication and repair
